Glycolate biosynthesis in Bradyrhizobium hipponense

Class: Organic acid metabolism. Proteins placed by automatic annotation (unreviewed entries).

Sub-pathway: glycolate from 2-phosphoglycolate
Step 1 of 1: phosphoglycolate phosphatase (EC 3.1.3.18). Genes: FXV83_12935 (A0A5S4YP69)
  2-phosphoglycolate + H2O = glycolate + phosphate [RHEA:14369]
